A KEGG organism pathway
Organism: Lactobacillus delbrueckii subsp. bulgaricus ND02 (Prokaryotes > Bacteria > Bacilli > Lactobacillus)
Projected from a reference pathway through KEGG orthologs, so not all of it need apply to this organism.

Genes:
eno (LDBND_1241): Enolase 3 [K01689; EC 4.2.1.11]
LDBND_1708: Exoribonuclease R [K12573; EC 3.1.13.1]
LDBND_0306: DEAD box ATP-dependent RNA helicase SrmB [K05592; EC 5.6.2.7]
LDBND_0741: ATP-dependent DNA helicase RecQ [K03654; EC 5.6.2.4]
LDBND_0543: 2',3'-cyclic-nucleotide 2'-phosphodiesterase [K18682; EC 3.1.-.-]
LDBND_0696: mRNA degradation ribonuclease J1/J2, metallo-beta-lactamase superfamily enzyme [K12574; EC 3.1.-.-]
LDBND_0710: Predicted hydrolase of the metallo-beta-lactamase superfamily [K12574; EC 3.1.-.-]
LDBND_0760: 6-phosphofructokinase isozyme 1 [K00850; EC 2.7.1.11]
dnaK (LDBND_1259): Hsp70-like protein [K04043]
groEL (LDBND_1525): 60 kDa chaperonin [K04077; EC 5.6.1.7]
LDBND_0466: Polyphosphate kinase [K00937; EC 2.7.4.1]

Name of this pathway: RNA degradation - Lactobacillus delbrueckii subsp. bulgaricus ND02
KEGG pathway lde03018
Class: Genetic Information Processing > Folding, sorting and degradation

The correct processing, quality control and turnover of cellular RNA molecules are critical to many aspects in the expression of genetic information. In eukaryotes, two major pathways of mRNA decay exist and both pathways are initiated by poly(A) shortening of the mRNA. In the 5' to 3' pathway, this is followed by decapping which then permits the 5' to 3' exonucleolytic degradation of transcripts. In the 3' to 5' pathway, the exosome, a large multisubunit complex, plays a key role. The exosome exists in archaeal cells, too. In bacteria, endoribonuclease E, a key enzyme involved in RNA decay and processing, organizes a protein complex called degradosome. RNase E or R interacts with the phosphate-dependent exoribonuclease polynucleotide phosphorylase, DEAD-box helicases, and additional factors in the RNA-degrading complex.
